Pathway: Propanoate metabolism - Pyrenophora teres
KEGG pathway pte00640
Organism: Pyrenophora teres (Eukaryotes > Fungi > Ascomycetes > Dothideomycetes)
Genes are placed on KEGG's reference pathway by orthology. The organism may not use every step.
Class: Metabolism > Carbohydrate metabolism

## Malonate semialdehyde pathway, propanoyl-CoA => acetyl-CoA (module M00013, complete in this genome)
Step 1: Propanoyl-CoA <=> Propenoyl-CoA. Propanoyl-CoA + Oxygen <=> Propenoyl-CoA + Hydrogen peroxide (R12356, EC 1.3.3.6). Catalysed by acyl-CoA oxidase: PTT_03254, PTT_10761.
Step 2: Propenoyl-CoA <=> 3-Hydroxypropionyl-CoA. 3-Hydroxypropionyl-CoA <=> Propenoyl-CoA + H2O (R03045, EC 4.2.1.17, 4.2.1.-). Catalysed by enoyl-CoA hydratase: PTT_07039, PTT_08706; multifunctional beta-oxidation protein: PTT_10630.
Step 3: 3-Hydroxypropionyl-CoA => 3-Hydroxypropanoate. 3-Hydroxypropanoate + CoA <=> 3-Hydroxypropionyl-CoA + H2O (R03158, EC 3.1.2.4). Catalysed by 3-hydroxyisobutyryl-CoA hydrolase: PTT_16835.
Step 4: 3-Hydroxypropanoate <=> 3-Oxopropanoate. 3-Hydroxypropanoate + NAD+ <=> 3-Oxopropanoate + NADH + H+ (R01608, EC 1.1.1.59). Catalysed by 3-hydroxyisobutyrate/3-hydroxypropionate dehydrogenase: PTT_14929, PTT_17331, PTT_18754.
Step 5: 3-Oxopropanoate => Acetyl-CoA. 3-Oxopropanoate + CoA + NAD+ <=> Acetyl-CoA + CO2 + NADH + H+ (R00705, EC 1.2.1.18, 1.2.1.27). Catalysed by malonate-semialdehyde dehydrogenase (acetylating) / methylmalonate-semialdehyde dehydrogenase: PTT_03529. Alternatively: 3-Oxopropanoate + CoA + NADP+ <=> Acetyl-CoA + CO2 + NADPH + H+ (R00706, EC 1.2.1.18). Catalysed by malonate-semialdehyde dehydrogenase (acetylating) / methylmalonate-semialdehyde dehydrogenase: PTT_03529.

## Further reactions
Oxaloacetate + Propanoyl-CoA <=> 2-Methylcitrate. 2-Methylcitrate + CoA <=> Propanoyl-CoA + Oxaloacetate + H2O (R00931, EC 2.3.3.5). Catalysed by 2-methylcitrate synthase: PTT_15243.
2-Methylcitrate => (Z)-But-2-ene-1,2,3-tricarboxylate. 2-Methylcitrate <=> (Z)-But-2-ene-1,2,3-tricarboxylate + H2O (R04424, EC 4.2.1.79). Catalysed by 2-methylcitrate dehydratase: PTT_12822.
(2S,3R)-3-Hydroxybutane-1,2,3-tricarboxylate <=> Succinate. (2S,3R)-3-Hydroxybutane-1,2,3-tricarboxylate <=> Pyruvate + Succinate (R00409, EC 4.1.3.30). Catalysed by isocitrate/methylisocitrate lyase: PTT_06660, PTT_15242.
Propanoyl-CoA <=> Propionyladenylate. Propionyladenylate + CoA <=> AMP + Propanoyl-CoA (R00926, EC 6.2.1.1, 6.2.1.17). Catalysed by acetyl-CoA synthetase: PTT_15236; propionyl-CoA synthetase: PTT_14866.
Propionyladenylate <=> Propanoate. ATP + Propanoate <=> Diphosphate + Propionyladenylate (R01354, EC 6.2.1.1, 6.2.1.17). Catalysed by acetyl-CoA synthetase: PTT_15236; propionyl-CoA synthetase: PTT_14866.
Thiamin diphosphate + 2-Oxobutanoate => 2-(alpha-Hydroxypropyl)thiamine diphosphate. 2-Oxobutanoate + Thiamin diphosphate <=> 2-(alpha-Hydroxypropyl)thiamine diphosphate + CO2 (R10996, EC 1.2.4.4). Catalysed by 2-oxoisovalerate dehydrogenase E1 component subunit alpha: PTT_01849; 2-oxoisovalerate dehydrogenase E1 component subunit beta: PTT_13322.
2-(alpha-Hydroxypropyl)thiamine diphosphate + Enzyme N6-(lipoyl)lysine <=> Enzyme N6-(S-propyldihydrolipoyl)lysine + Thiamin diphosphate (R10997, EC 1.2.4.4). Catalysed by 2-oxoisovalerate dehydrogenase E1 component subunit alpha: PTT_01849; 2-oxoisovalerate dehydrogenase E1 component subunit beta: PTT_13322.
Enzyme N6-(S-propyldihydrolipoyl)lysine => Enzyme N6-(dihydrolipoyl)lysine + Propanoyl-CoA. Propanoyl-CoA + Enzyme N6-(dihydrolipoyl)lysine <=> CoA + Enzyme N6-(S-propyldihydrolipoyl)lysine (R10998, EC 2.3.1.168). Catalysed by 2-oxoisovalerate dehydrogenase E2 component (dihydrolipoyl transacylase): PTT_09348.
Enzyme N6-(dihydrolipoyl)lysine => Enzyme N6-(lipoyl)lysine. Enzyme N6-(dihydrolipoyl)lysine + NAD+ <=> Enzyme N6-(lipoyl)lysine + NADH + H+ (R07618, EC 1.8.1.4). Catalysed by dihydrolipoyl dehydrogenase: PTT_17931.
Propanoate <=> Propanoyl phosphate. ATP + Propanoate <=> ADP + Propanoyl phosphate (R01353, EC 2.7.2.1). Catalysed by acetate kinase: PTT_11523.
beta-Alanine <=> 3-Oxopropanoate. beta-Alanine + 2-Oxoglutarate <=> 3-Oxopropanoate + L-Glutamate (R00908, EC 2.6.1.19). Catalysed by 4-aminobutyrate aminotransferase: PTT_11058; 4-aminobutyrate aminotransferase / (S)-3-amino-2-methylpropionate transaminase: PTT_06674.
Acetyl-CoA => Malonyl-CoA. ATP + Acetyl-CoA + HCO3- <=> ADP + Orthophosphate + Malonyl-CoA (R00742, EC 6.4.1.2). Catalysed by acetyl-CoA carboxylase / biotin carboxylase 1: PTT_13990.
(S)-Methylmalonate semialdehyde => Propanoyl-CoA. (S)-Methylmalonate semialdehyde + CoA + NAD+ <=> Propanoyl-CoA + CO2 + NADH + H+ (R00935, EC 1.2.1.27). Catalysed by malonate-semialdehyde dehydrogenase (acetylating) / methylmalonate-semialdehyde dehydrogenase: PTT_03529.
Succinate <=> Succinyl-CoA. GTP + Succinate + CoA <=> GDP + Orthophosphate + Succinyl-CoA (R00432, EC 6.2.1.4). Catalysed by succinyl-CoA synthetase alpha subunit: PTT_09097, PTT_17669; succinyl-CoA synthetase beta subunit: PTT_19429.
2-Hydroxybutanoic acid <=> 2-Oxobutanoate. 2-Hydroxybutanoic acid + NAD+ <=> 2-Oxobutanoate + NADH + H+ (R01000, EC 1.1.1.27). Catalysed by L-lactate dehydrogenase: PTT_03427.

## Modules complete in this genome
Malonate semialdehyde pathway, propanoyl-CoA => acetyl-CoA (M00013)
